DNA replication in Sphingopyxis indica

Class: Genetic information processing. Proteins placed by automatic annotation (unreviewed entries).

Member: ribonucleoside-diphosphate reductase (EC 1.17.4.1). Genes: SAMN06295955_105187 (A0A239HJQ4), SAMN06295955_105188 (A0A239HJS4)
  a 2'-deoxyribonucleoside 5'-diphosphate + [thioredoxin]-disulfide + H2O = a ribonucleoside 5'-diphosphate + [thioredoxin]-dithiol [RHEA:23252]
